A KEGG organism pathway
Organism: Anolis sagrei ordinatus (Brown anole) (Eukaryotes > Animals > Reptiles > Squamata)
Projected from a reference pathway through KEGG orthologs, so not all of it need apply to this organism.

Genes
- CDK7 (132767038): cyclin-dependent kinase 7 [K02202; EC 2.7.11.22, 2.7.11.23]
- POLE (132781247): DNA polymerase epsilon catalytic subunit A [K02324; EC 2.7.7.7]
- POLE2 (132760678): DNA polymerase epsilon subunit 2 [K02325; EC 2.7.7.7]
- POLE3 (132763608): DNA polymerase epsilon subunit 3 [K02326; EC 2.7.7.7]
- POLD1 (132778085): DNA polymerase delta catalytic subunit [K02327; EC 2.7.7.7]
- POLD2 (132782773): DNA polymerase delta subunit 2 [K02328]
- POLR2A (132777518): DNA-directed RNA polymerase II subunit RPB1 [K03006; EC 2.7.7.6]
- POLR2L (132771308): DNA-directed RNA polymerases I, II, and III subunit RPABC5 [K03007]
- 132777952: DNA-directed RNA polymerases I, II, and III subunit RPABC5 [K03007]
- POLR2J (132763829): DNA-directed RNA polymerase II subunit RPB11 [K03008]
- POLR2K (132775019): DNA-directed RNA polymerases I, II, and III subunit RPABC4 [K03009]
- 132765447: DNA-directed RNA polymerase II subunit RPB2-like [K03010; EC 2.7.7.6]
- 132767575: DNA-directed RNA polymerase II subunit RPB2-like [K03010; EC 2.7.7.6]
- 132767577: DNA-directed RNA polymerase II subunit RPB2 [K03010; EC 2.7.7.6]
- 132769699: DNA-directed RNA polymerase II subunit RPB2-like [K03010; EC 2.7.7.6]
- POLR2C (132783246): DNA-directed RNA polymerase II subunit RPB3 [K03011]
- POLR2D (132770811): DNA-directed RNA polymerase II subunit RPB4 [K03012]
- 132774998: DNA-directed RNA polymerases I, II, and III subunit RPABC1 [K03013]
- POLR2E (132781015): DNA-directed RNA polymerases I, II, and III subunit RPABC1 [K03013]
- POLR2F (132775930): DNA-directed RNA polymerases I, II, and III subunit RPABC2 [K03014]
- POLR2G (132764317): DNA-directed RNA polymerase II subunit RPB7 [K03015]
- POLR2H (132770458): DNA-directed RNA polymerases I, II, and III subunit RPABC3 [K03016]
- POLR2I (132780460): DNA-directed RNA polymerase II subunit RPB9 [K03017]
- GTF2H1 (132770783): general transcription factor IIH subunit 1 [K03141]
- GTF2H2 (132767096): general transcription factor IIH subunit 2 [K03142]
- 132773643: general transcription factor IIH subunit 3-like [K03143]
- GTF2H3 (132781351): general transcription factor IIH subunit 3 isoform X1 [K03143]
- 132782622: general transcription factor IIH subunit 3-like [K03143]
- 132765125: general transcription factor IIH subunit 4 [K03144]
- 132765128: general transcription factor IIH subunit 4 [K03144]
- 132765645: general transcription factor IIH subunit 4-like [K03144]
- POLD3 (132772321): DNA polymerase delta subunit 3 [K03504]
- POLD4 (132773198): DNA polymerase delta subunit 4 [K03505]
- 132782485: DNA polymerase delta subunit 4 [K03505]
- POLE4 (132780895): DNA polymerase epsilon subunit 4 [K03506; EC 2.7.7.7]
- RBX1 (132775977): E3 ubiquitin-protein ligase RBX1 [K03868; EC 2.3.2.32]
- PCNA (132782632): proliferating cell nuclear antigen [K04802]
- CCNH (132767133): cyclin-H [K06634]
- RPA1 (132763347): replication protein A 70 kDa DNA-binding subunit [K07466]
- DDB2 (132767978): LOW QUALITY PROTEIN: DNA damage-binding protein 2 [K10140]
- ERCC8 (132767010): DNA excision repair protein ERCC-8 [K10570]
- 132763061: cullin-4B isoform X1 [K10609]
- CUL4A (132771519): cullin-4A isoform X1 [K10609]
- DDB1 (132772158): DNA damage-binding protein 1 [K10610]
- RPA2 (132780332): replication factor A2 [K10739]
- 132778823: replication protein A 14 kDa subunit-like [K10740]
- LIG1 (132778017): DNA ligase 1 [K10747; EC 6.5.1.1, 6.5.1.6, 6.5.1.7]
- RFC1 (132776317): replication factor C subunit 1 [K10754]
- RFC2 (132763340): replication factor C subunit 2 [K10755]
- RFC4 (132770468): replication factor C subunit 4 [K10755]
- RFC3 (132772091): replication factor C subunit 3 [K10756]
- RFC5 (132781318): replication factor C subunit 5 isoform X1 [K10756]
- XPC (132769341): xeroderma pigmentosum group C-complementing protein [K10838]
- RAD23B (132767496): UV excision repair protein RAD23 [K10839]
- RAD23A (132768031): UV excision repair protein RAD23 [K10839]
- CETN2 (132762983): centrin-2 [K10840]
- 132763136: uncharacterized protein LOC132763136 [K10840]
- 132776873: uncharacterized protein LOC132776873 [K10840]
- ERCC6 (132771389): DNA excision repair protein ERCC-6 [K10841]
- MNAT1 (132761319): CDK-activating kinase assembly factor MAT1 [K10842]
- ERCC3 (132774178): general transcription and DNA repair factor IIH helicase subunit XPB [K10843; EC 5.6.2.4]
- ERCC2 (132780773): general transcription and DNA repair factor IIH helicase subunit XPD [K10844; EC 5.6.2.3]
- GTF2H5 (132761087): general transcription factor IIH subunit 5 [K10845]
- ERCC5 (132771499): DNA excision repair protein ERCC-5 [K10846]
- XPA (132768136): DNA-repair protein complementing XP-A cells [K10847]
- ERCC4 (132781856): DNA excision repair protein ERCC-4 [K10848; EC 3.1.-.-]
- ERCC1 (132780731): DNA excision repair protein ERCC-1 [K10849]
- UVSSA (132771368): UV-stimulated scaffold protein A [K23720]

This pathway is Nucleotide excision repair - Anolis sagrei ordinatus (Brown anole).
KEGG pathway asao03420
Class: Genetic Information Processing > Replication and repair
